Organism: Streptomyces jumonjinensis. Proteins placed by automatic annotation (unreviewed entries).

Sub-pathway: iminoaspartate from L-aspartate (oxidase route)
Step 1 of 1: L-aspartate oxidase (EC 1.4.3.16). Genes: FF041_37645 (A0A646KTQ4)
  L-aspartate + O2 = iminosuccinate + H2O2 [RHEA:25876]

Sub-pathway: nicotinate D-ribonucleotide from nicotinate
Step 1 of 1: nicotinate phosphoribosyltransferase (EC 6.3.4.21). Genes: FF041_04045 (A0A646KB08)
  5-phospho-alpha-D-ribose 1-diphosphate + nicotinate + ATP + H2O = nicotinate beta-D-ribonucleotide + ADP + phosphate + diphosphate [RHEA:36163]

Sub-pathway: quinolinate from L-kynurenine
Step 2 of 3: kynureninase (EC 3.7.1.3). Genes: kynU (FF041_25345, A0A646KN98)
  3-hydroxy-L-kynurenine + H2O = 3-hydroxyanthranilate + L-alanine + H(+) [RHEA:25143]
  L-kynurenine + H2O = anthranilate + L-alanine + H(+) [RHEA:16813]

Sub-pathway: quinolinate from iminoaspartate
Step 1 of 1: quinolinate synthase (EC 2.5.1.72). Genes: nadA (FF041_12610, A0A646KFG2)
  iminosuccinate + dihydroxyacetone phosphate = quinolinate + phosphate + 2 H2O + H(+) [RHEA:25888]

Sub-pathway: nicotinate D-ribonucleotide from quinolinate
Step 1 of 1: nicotinate-nucleotide diphosphorylase (carboxylating) (EC 2.4.2.19). Genes: FF041_37640 (A0A646KTI1)
  nicotinate beta-D-ribonucleotide + CO2 + diphosphate = quinolinate + 5-phospho-alpha-D-ribose 1-diphosphate + 2 H(+) [RHEA:12733]

Sub-pathway: deamido-NAD(+) from nicotinate D-ribonucleotide
Step 1 of 1: nicotinate-nucleotide adenylyltransferase (EC 2.7.7.18). Genes: nadD (FF041_16870, A0A646KHS4)
  nicotinate beta-D-ribonucleotide + ATP + H(+) = deamido-NAD(+) + diphosphate [RHEA:22860]

Sub-pathway: NAD(+) from deamido-NAD(+) (L-Gln route)
Step 1 of 1: NAD(+) synthase (glutamine-hydrolyzing) (EC 6.3.5.1). Genes: nadE (FF041_27685, A0A646KNJ6)
  deamido-NAD(+) + L-glutamine + ATP + H2O = L-glutamate + AMP + diphosphate + NAD(+) + H(+) [RHEA:24384]

Pathway: NAD(+) biosynthesis (cofactor biosynthesis) in Streptomyces jumonjinensis.
